RAS processing

Organism: Sus scrofa
Source: Reactome R-SSC-9648002

Inferred computationally, by protein orthology, from the curated human pathway; names of forms and residue numbers follow that pathway's proteins.

Parent pathway: RAF/MAP kinase cascade

Evidence (PubMed): 29311131, 21779505

Steps, following the curated links (steps without a link are placed after those that make their inputs):

Step 1: RCE1 cleaves S-Farn proRAS proteins
S-Farn-proRAS -> S-Farn-RAS
Location: endoplasmic reticulum membrane
Enzyme or catalyst: PolyUb-RCE1, cysteine-type endopeptidase activity (EC 3.4.22.-)
Where:
  S-Farn-proRAS = any of S-Farn-proKRAS, S-Farn-proNRAS (NRAS), S-Farn-proHRAS
  S-Farn-proKRAS: with S-farnesyl-L-cysteine at 186
  S-Farn-proNRAS (NRAS): with S-farnesyl-L-cysteine at 186
  S-Farn-proHRAS: with S-farnesyl-L-cysteine at 186
  S-Farn-RAS = any of S-Farn-KRAS, S-Farn NRAS, S-Farn-HRAS
  S-Farn-KRAS: with S-farnesyl-L-cysteine at 186
  S-Farn NRAS: with S-farnesyl-L-cysteine at 186
  S-Farn-HRAS: with S-farnesyl-L-cysteine at 186
  PolyUb-RCE1: with ubiquitinylated lysine
Evidence (PubMed): 11739732, 12433685, 29311131, 11038283, 19188362, 29424242, 9851253, 10085068, 10667208, 10085069, 15659645
Followed by: step 2

Step 2: ICMT methylates S-Farn RAS proteins
S-Farn-RAS [endoplasmic reticulum membrane] + SAM [cytosol] -> S-Farn-Me RAS [endoplasmic reticulum membrane] + SAH [cytosol]
Enzyme or catalyst: ICMT:Zn2+ [endoplasmic reticulum membrane], protein C-terminal S-isoprenylcysteine carboxyl O-methyltransferase activity (EC 2.1.1.100)
Negative regulators: ICMT:Zn2+:Cysmethynil [endoplasmic reticulum membrane]
Where:
  SAM = S-adenosyl-L-methionine zwitterion
  S-Farn-Me RAS = any of S-Farn-Me HRAS, S-Farn-Me KRAS, S-Farn-Me NRAS
  S-Farn-Me HRAS: with S-farnesyl-L-cysteine methyl ester at 186
  S-Farn-Me KRAS: with S-farnesyl-L-cysteine methyl ester at 186
  S-Farn-Me NRAS: with S-farnesyl-L-cysteine methyl ester at 186
  SAH = S-adenosyl-L-homocysteine zwitterion
  ICMT:Zn2+ = complex of ICMT, Zn2+
  ICMT:Zn2+:Cysmethynil = complex of Cysmethynil, ICMT:Zn2+
  Cysmethynil = Cysmethynil [PubChem Compound:6918831]
Evidence (PubMed): 26706195, 29311131, 18502828, 21779505, 14660603, 20622895, 27791178, 22195972, 14966563, 12750467, 15659645, 28167504
Followed by: step 3, step 7

Step 3: Mature S-Farn-Me KRAS4B translocates to plasma membrane
S-Farn-Me KRAS4B [endoplasmic reticulum membrane] -> S-Farn-Me KRAS4B [plasma membrane]
Where:
  S-Farn-Me KRAS4B: with S-farnesyl-L-cysteine methyl ester at 185
Evidence (PubMed): 18187657, 21779505, 2208277
Followed by: step 10, step 4

Step 4: KRAS4B is phosphorylated on serine 181
ATP [cytosol] + S-Farn-Me KRAS4B [plasma membrane] -> ADP [cytosol] + phospho-KRAS {S-farnesyl-L-cysteine methyl ester at 185, O-phospho-L-serine at 181} [plasma membrane]
Enzyme or catalyst: PKCZ,PRKG2 [cytosol], protein serine/threonine kinase activity (EC 2.7.11.-)
Where:
  PKCZ,PRKG2 = any of PRKG2 dimer:cGMP, p-5Y-PKC-theta:DAG
  PRKG2 dimer:cGMP = complex of 4 cGMP, PRKG2 dimer
  cGMP = 3',5'-cyclic GMP(1-)
  PRKG2 dimer = complex of 2 PRKG2
  p-5Y-PKC-theta:DAG = complex of p-Y90,T219,T538,S676,S695-PRKCQ, DAGs
  p-Y90,T219,T538,S676,S695-PRKCQ: with O4'-phospho-L-tyrosine at 90, O-phospho-L-threonine at 219, O-phospho-L-threonine at 538, O-phospho-L-serine at 676, O-phospho-L-serine at 695
  DAGs = diglyceride
Evidence (PubMed): 23943869, 24033119, 9436858, 29311131, 25713064, 26590425, 11585916, 16483930, 27697864, 20802526
Followed by: step 5

Step 5: pS181-S-Farn-Me KRAS4B translocates to the outer mitochondrial membrane
phospho-KRAS {S-farnesyl-L-cysteine methyl ester at 185, O-phospho-L-serine at 181} [plasma membrane] -> phospho-KRAS {S-farnesyl-L-cysteine methyl ester at 185, O-phospho-L-serine at 181} [mitochondrial outer membrane]
Evidence (PubMed): 23943869, 29311131, 25713064, 16483930
Followed by: step 6

Step 6: pS181-S-Farn-Me KRAS4B binds BCL2L1
BCL2L1 + phospho-KRAS {S-farnesyl-L-cysteine methyl ester at 185, O-phospho-L-serine at 181} -> p-S181-S-Farn-Me KRAS4B:BCL2L1
Location: mitochondrial outer membrane
Where:
  p-S181-S-Farn-Me KRAS4B:BCL2L1 = complex of BCL2L1, phospho-KRAS {S-farnesyl-L-cysteine methyl ester at 185, O-phospho-L-serine at 181}
Evidence (PubMed): 29311131, 16483930

Step 7: S-farn Me-HRAS, -NRAS and -KRAS4A are palmitoylated
S-Farn-Me RAS [endoplasmic reticulum membrane] + PALM-CoA [cytosol] -> S-Farn-Me PalmS KRAS4A,HRAS, NRAS [Golgi membrane] + CoA-SH [cytosol]
Enzyme or catalyst: ZDHHC9:GOLGA7 [Golgi membrane], protein-cysteine S-palmitoyltransferase activity (active unit: ZDHHC9) (EC 2.3.1.225)
Where:
  PALM-CoA = palmitoyl-CoA(4-)
  S-Farn-Me PalmS KRAS4A,HRAS, NRAS = any of S-Farn-Me PalmS KRAS4A, S-Farn-Me PalmS NRAS, S-Farn-Me PalmS HRAS
  S-Farn-Me PalmS KRAS4A: with S-farnesyl-L-cysteine methyl ester at 186, S-palmitoyl-L-cysteine at 180
  S-Farn-Me PalmS NRAS: with S-farnesyl-L-cysteine methyl ester at 186, S-palmitoyl-L-cysteine at 181
  S-Farn-Me PalmS HRAS: with S-farnesyl-L-cysteine methyl ester at 186, S-palmitoyl-L-cysteine at 181, S-palmitoyl-L-cysteine at 184
  CoA-SH = coenzyme A(4-)
  ZDHHC9:GOLGA7 = complex of ZDHHC9, GOLGA7
Evidence (PubMed): 29311131, 21779505, 16000296, 2661017
Followed by: step 8

Step 8: mature RAS proteins translocate to plasma membrane
S-Farn-Me PalmS KRAS4A,HRAS, NRAS [Golgi membrane] -> mature p21 RAS [plasma membrane]
Where:
  mature p21 RAS = any of S-Farn-Me-PalmS KRAS4A, S-Farn-Me PalmS NRAS, S-Farn-Me-2xPalmS HRAS
  S-Farn-Me-PalmS KRAS4A: with S-farnesyl-L-cysteine methyl ester at 186, S-palmitoyl-L-cysteine at 180
  S-Farn-Me-2xPalmS HRAS: with S-farnesyl-L-cysteine methyl ester at 186, S-palmitoyl-L-cysteine at 181, S-palmitoyl-L-cysteine at 184
Evidence (PubMed): 21779505
Followed by: step 10, step 9

Step 9: RAS proteins are depalmitoylated
H2O [cytosol] + mature p21 RAS [plasma membrane] -> PALM(-) [cytosol] + S-Farn-Me KRAS4A, HRAS, NRAS [plasma membrane]
Enzyme or catalyst: LYPLA1 dimer, ABHD17A,B,C [cytosol], palmitoyl-(protein) hydrolase activity (EC 3.1.2.22)
Negative regulators: Palmostatin B:LYPLA1 dimer, ABHD17A,B,C [cytosol]
Where:
  PALM(-) = hexadecanoate
  S-Farn-Me KRAS4A, HRAS, NRAS = any of S-Farn-Me HRAS, S-Farn-Me KRAS4A, S-Farn-Me NRAS
  S-Farn-Me KRAS4A: with S-farnesyl-L-cysteine methyl ester at 186
  LYPLA1 dimer, ABHD17A,B,C = any of ABHD17A, LYPLA1 dimer, ABHD17C
  LYPLA1 dimer = complex of 2 LYPLA1
  Palmostatin B:LYPLA1 dimer, ABHD17A,B,C = complex of LYPLA1 dimer, ABHD17A,B,C, Palmostatin B
  Palmostatin B = Palmostatin B [PubChem Compound:45100481]
Evidence (PubMed): 29311131, 21779505, 26701913, 20418879, 2661017, 16000296, 28630138

Step 10: mature p21 RAS binds GDP
GDP [cytosol] + mature p21 RAS [plasma membrane] -> p21 RAS:GDP [plasma membrane]
Where:
  p21 RAS:GDP = complex of GDP, mature p21 RAS
Evidence (PubMed): 22589270, 25781681, 28778966
Leads on, in another pathway, to: Intrinsic nucleotide exchange on RAS (in RAF/MAP kinase cascade)

Step 11: Palmostatin B binds RAS depalmitoylases
LYPLA1 dimer, ABHD17A,B,C + Palmostatin B -> Palmostatin B:LYPLA1 dimer, ABHD17A,B,C
Location: cytosol
Evidence (PubMed): 26771141, 26701913, 21905186, 20418879, 21905185, 22144181, 28630138

Step 12: USP17L2 deubiquitinates RCE1
PolyUb-RCE1 [endoplasmic reticulum membrane] + H2O [cytosol] -> RCE1 [endoplasmic reticulum membrane] + PolyUb [cytosol]
Enzyme or catalyst: Homologues of USP17L2 [cytosol], cysteine-type deubiquitinase activity (EC 3.4.19.12)
Where:
  PolyUb = any of K6polyUb, K11polyUb, K48polyUb, K63polyUb, K27polyUb, K29polyUb, K33polyUb
  Homologues of USP17L2 = any of A0A286ZRB2(1-530), A0A287BGM8(1-530), LOC100626328(1-530), A0A8W4FD34(1-530), LOC110258488(1-530)
Evidence (PubMed): 19188362

Participating genes (18): A0A286ZRB2, A0A287BGM8, A0A8W4FD34, ABHD17A, ABHD17C, BCL2L1, GOLGA7, HRAS, ICMT, KRAS, LOC100626328, LOC110258488, LYPLA1, NRAS, PRKCQ, PRKG2, RCE1, ZDHHC9